wybutosine biosynthesis in Penicillium steckii
Subsystem of Psteckii (Penicillium-GEMs), a genome-scale metabolic model of Penicillium steckii. It holds 3 reactions and 2 genes.
The model file names no subsystems; reactions are grouped by the subsystem or pathway that their identifiers have in BiGG, VMH, KEGG or MetaCyc, so a group may be only a fragment of its pathway.

1. no name ENZRXN-21787
   7-[(3S)-(3-amino-3-carboxypropyl)]-wyosine37 in tRNAPhe + S-adenosyl-L-methionine => 7-[(3S)-4-methoxy-(3-amino-3-carboxypropyl)]-wyosine37 in tRNAPhe + S-adenosyl-L-homocysteine  (CCO-CYTOSOL)
   Genes: PENSP13T00000000608

2. no name ENZRXN-21785
   CO2 + 7-[(3S)-4-methoxy-(3-amino-3-carboxypropyl)]-wyosine37 in tRNAPhe + S-adenosyl-L-methionine => S-adenosyl-L-homocysteine + 2 H+ + wybutosine37 in tRNAPhe  (CCO-CYTOSOL)
   Genes: PENSP13T00000000608

3. no name ENZRXN-21791
   pyruvate + an N1-methylguanine37 in tRNAPhe + S-adenosyl-L-methionine => 4-demethylwyosine37 in tRNAPhe + H2O + CO2 + 5'-deoxyadenosine + L-methionine  (CCO-CYTOSOL)
   Genes: PENSP13T00000006329

Genes: PENSP13T00000000608, PENSP13T00000006329